Organism: Arabidopsis thaliana
Source: PlantRegMap

Targets from ChIP-seq or literature (8):
KNAT1, LFY, ALC, SHP2, SHP1, AG, CAL, AP1

Regulon: RPL targets
Transcription factor gene: AT5G02030
